Two-component system - Providencia xihuensis
KEGG pathway pxh02020
Organism: Providencia xihuensis (Prokaryotes > Bacteria > Enterobacteria > Providencia)
Projected from a reference pathway through KEGG orthologs, so not all of it need apply to this organism.
Only part of this genome's gene assignments is listed here.
Class: Environmental Information Processing > Signal transduction

Interactions and regulation (reference wiring, genes placed by orthology)
  Key: -> activation, -| inhibition, => induced expression, =| repressed expression, --- binding, -+- dissociation, ..> indirect effect, -/- lost interaction, ... state change.
  Orthophosphate is linked to phoR (relation type not given)
  phoR -> phoB (phosphorylation)
  phoB => phoA
  Nitrate/Nitrite is linked to narX (relation type not given)
  narX -> narL (phosphorylation)
  narL =| frdA; frdC; frdD
  narL => narH; narI; fdnG; fdxH; fdnI
  Magnesium cation is linked to phoQ (relation type not given)
  phoQ -> phoP (phosphorylation)
  Polymyxin B is linked to phoQ (relation type not given)
  Potassium cation is linked to envZ (relation type not given)
  envZ -> ompR (phosphorylation)
  D-Glucose 6-phosphate is linked to uhpC (relation type not given)
  L-Fucose is linked to ACE2AL_07585 [fusK] (relation type not given)
  ACE2AL_07585 [fusK] -> ACE2AL_07590 [fusR] (phosphorylation)
  ACE2AL_09525 [narP] => fdnG; fdxH; fdnI
  cpxA -> cpxR (phosphorylation)
  D-Glucose is linked to the complex of rcsC/ACE2AL_17470 [rcsC] + rcsF (relation type not given)
  the complex of rcsC/ACE2AL_17470 [rcsC] + rcsF -> rcsD (phosphorylation)
  rcsD -> rcsB/ACE2AL_17475 [rcsB] (phosphorylation)
  Copper is linked to ACE2AL_03125 [cusS] (relation type not given)
  ACE2AL_03125 [cusS] -> ACE2AL_03130 [cusR] (phosphorylation)
  ACE2AL_03130 [cusR] => ACE2AL_03150 [cusA]
  baeS -> baeR (phosphorylation)
  baeR =| mdtC
  Trimethylamine N-oxide is linked to torS (relation type not given)
  torS -> torR (phosphorylation)
  torR => torC
  L-Noradrenaline/L-Adrenaline -> qseC
  qseC -> qseB (phosphorylation)
  qseB => motA; flhD; flhC
  Potassium cation -> kdpD
  kdpD -> kdpE (phosphorylation)
  kdpE => kdpA; kdpB; kdpC; kdpF
  Ubiquinone/Menaquinone/2-Demethylmenaquinone -| arcB
  arcB -> arcA (phosphorylation)
  ACE2AL_08230 [tctE] -> tctD (phosphorylation)
  glnD -> glnB
  glnB -> glnL
  glnL -> glnG (phosphorylation)
  glnG => glnA
  Nitrogen is linked to glnL (relation type not given)
  L-Noradrenaline/L-Adrenaline is linked to qseC (relation type not given)
  qseC -> ACE2AL_07600 [glrK] (indirect effect)
  ACE2AL_07600 [glrK] -> the complex of glrR + rpoN (phosphorylation)
  the complex of cheA + ACE2AL_13465 [tsr]/ACE2AL_17105 [mcp] -> cheY; ACE2AL_13450 [cheB] (phosphorylation)
  ACE2AL_13450 [cheB] -| ACE2AL_13465 [tsr]/ACE2AL_17105 [mcp] (demethylation)
  Citrate is linked to dpiB (relation type not given)
  dpiB -> dpiA (phosphorylation)
  dpiA => citC; citD; citE; citF; citX; citG
  Tetrathionate is linked to ttrS (relation type not given)
  ttrS -> ttrR (phosphorylation)
  ttrR => ttrA; ttrB; ttrC
  Pyruvate -> ACE2AL_18615 [btsS]
  ACE2AL_18615 [btsS] -> btsR (phosphorylation)
  btsR => ACE2AL_04990 [btsT]

Genes
  frdA (ACE2AL_17320): succinate dehydrogenase flavoprotein subunit [K00244; EC 1.3.5.1]
  frdC (ACE2AL_17330): succinate dehydrogenase subunit C [K00246]
  frdD (ACE2AL_17335): succinate dehydrogenase subunit D [K00247]
  narH (ACE2AL_18025): nitrate reductase / nitrite oxidoreductase, beta subunit [K00371; EC 1.7.5.1, 1.7.99.-]
  narI (ACE2AL_18015): nitrate reductase gamma subunit [K00374; EC 1.7.5.1, 1.7.99.-]
  cydX (ACE2AL_15070): cytochrome bd-I ubiquinol oxidase subunit X [K00424; EC 7.1.1.7]
  cydB (ACE2AL_11750): cytochrome bd ubiquinol oxidase subunit II [K00426; EC 7.1.1.7]
  cydB (ACE2AL_15075): cytochrome bd ubiquinol oxidase subunit II [K00426; EC 7.1.1.7]
  ACE2AL_18065: acetyl-CoA C-acyltransferase [K00626; EC 2.3.1.9]
  glnD (ACE2AL_15735): [protein-PII] uridylyltransferase [K00990; EC 2.7.7.59]
  phoA (ACE2AL_02865): alkaline phosphatase [K01077; EC 3.1.3.1]
  glsB (ACE2AL_04240): glutaminase [K01425; EC 3.5.1.2]
  ampC (ACE2AL_01185): beta-lactamase class C [K01467; EC 3.5.2.6]
  kdpF (ACE2AL_15150): potassium-transporting ATPase KdpF subunit [K01545]
  kdpA (ACE2AL_15155): potassium-transporting ATPase potassium-binding subunit [K01546]
  kdpB (ACE2AL_15160): potassium-transporting ATPase ATP-binding subunit [K01547; EC 7.2.2.6]
  kdpC (ACE2AL_15165): potassium-transporting ATPase KdpC subunit [K01548]
  citF (ACE2AL_13000): citrate lyase subunit alpha / citrate CoA-transferase [K01643; EC 2.8.3.10]
  citE (ACE2AL_12995): citrate lyase subunit beta / citryl-CoA lyase [K01644; EC 4.1.3.34]
  citD (ACE2AL_12990): citrate lyase subunit gamma (acyl carrier protein) [K01646]
  wecB (ACE2AL_19235): UDP-N-acetylglucosamine 2-epimerase (non-hydrolysing) [K01791; EC 5.1.3.14]
  citC (ACE2AL_12985): [citrate (pro-3S)-lyase] ligase [K01910; EC 6.2.1.22]
  glnA (ACE2AL_01255): glutamine synthetase [K01915; EC 6.3.1.2]
  ACE2AL_19980: polysaccharide export protein [K01991]
  pstS (ACE2AL_01130): phosphate transport system substrate-binding protein [K02040]
  dnaA (ACE2AL_00005): chromosomal replication initiator protein [K02313]
  flgM (ACE2AL_13390): negative regulator of flagellin synthesis FlgM [K02398]
  flhC (ACE2AL_13490): flagellar transcriptional activator FlhC [K02402]
  flhD (ACE2AL_13495): flagellar transcriptional activator FlhD [K02403]
  motA (ACE2AL_13485): chemotaxis protein MotA [K02556]
  rpoN (ACE2AL_16950): RNA polymerase sigma-54 factor [K03092]
  ACE2AL_17105: methyl-accepting chemotaxis protein [K03406]
  cheA (ACE2AL_13475): (GenBank) chemotaxis protein CheA [K03407; EC 2.7.13.3]
  ACE2AL_13450: chemotaxis response regulator protein-glutamate methylesterase [K03412; EC 3.1.1.61, 3.5.1.44]
  cheY (ACE2AL_13445): (GenBank) chemotaxis response regulator CheY [K03413]
  torC (ACE2AL_05925): trimethylamine-N-oxide reductase (cytochrome c), cytochrome c-type subunit TorC [K03532]
  csrA (ACE2AL_04485): carbon storage regulator [K03563]
  glnB (ACE2AL_07620): nitrogen regulatory protein P-II 1 [K04751]
  ACE2AL_13465: methyl-accepting chemotaxis protein [K05874]
  citX (ACE2AL_13005): holo-ACP synthase [K05964; EC 2.7.7.61]
  citG (ACE2AL_13010): triphosphoribosyl-dephospho-CoA synthase [K05966; EC 2.4.2.52]
  rcsF (ACE2AL_15580): RcsF protein [K06080]
  hybO (ACE2AL_16395): hydrogenase small subunit [K06282; EC 1.12.99.6]
  msrP (ACE2AL_05720): methionine sulfoxide reductase catalytic subunit [K07147; EC 1.8.-.-]
  phoR (ACE2AL_03355): (GenBank) phosphate regulon sensor histidine kinase PhoR [K07636; EC 2.7.13.3]
  phoQ (ACE2AL_09085): (GenBank) two-component system sensor histidine kinase PhoQ [K07637; EC 2.7.13.3]
  envZ (ACE2AL_01120): (GenBank) two-component system sensor histidine kinase EnvZ [K07638; EC 2.7.13.3]
  cpxA (ACE2AL_19895): (GenBank) envelope stress sensor histidine kinase CpxA [K07640; EC 2.7.13.3]
  baeS (ACE2AL_09350): (GenBank) two-component system sensor histidine kinase BaeS [K07642; EC 2.7.13.3]
  ACE2AL_03125: Cu(+)/Ag(+) sensor histidine kinase [K07644; EC 2.7.13.3]
  qseC (ACE2AL_18845): (GenBank) quorum sensing histidine kinase QseC [K07645; EC 2.7.13.3]
  kdpD (ACE2AL_15170): (GenBank) two-component system sensor histidine kinase KdpD [K07646; EC 2.7.13.3]
  torS (ACE2AL_05940): (GenBank) TMAO reductase system sensor histidine kinase/response regulator TorS [K07647; EC 2.7.13.3]
  arcB (ACE2AL_16840): (GenBank) aerobic respiration two-component sensor histidine kinase ArcB [K07648; EC 2.7.13.3]
  ACE2AL_08230: sensor histidine kinase [K07649; EC 2.7.13.3]
  phoB (ACE2AL_03350): (GenBank) phosphate regulon transcriptional regulator PhoB [K07657]
  ompR (ACE2AL_01115): (GenBank) two-component system response regulator OmpR [K07659]
  phoP (ACE2AL_09090): (GenBank) two-component system response regulator PhoP [K07660]
  cpxR (ACE2AL_19890): (GenBank) envelope stress response regulator transcription factor CpxR [K07662]
  baeR (ACE2AL_09345): (GenBank) two-component system response regulator BaeR [K07664]
  ACE2AL_03130: heavy metal response regulator transcription factor [K07665]
  qseB (ACE2AL_18850): (GenBank) quorum sensing response regulator transcription factor QseB [K07666]
  kdpE (ACE2AL_15175): (GenBank) two-component system response regulator KdpE [K07667]
  narX (ACE2AL_02800): (GenBank) nitrate/nitrite two-component system sensor histidine kinase NarX [K07673; EC 2.7.13.3]
  narX (ACE2AL_18040): (GenBank) nitrate/nitrite two-component system sensor histidine kinase NarX [K07673; EC 2.7.13.3]
  rcsD (ACE2AL_08570): (GenBank) phosphotransferase RcsD [K07676; EC 2.7.13.3]
  rcsC (ACE2AL_08560): (GenBank) two-component system sensor histidine kinase RcsC [K07677; EC 2.7.13.3]
  ACE2AL_17470: ATP-binding protein [K07677; EC 2.7.13.3]
  narL (ACE2AL_02795): (GenBank) two-component system response regulator NarL [K07684]
  narL (ACE2AL_18045): (GenBank) two-component system response regulator NarL [K07684]
  ACE2AL_09525: LuxR C-terminal-related transcriptional regulator [K07685]
  rcsB (ACE2AL_08565): (GenBank) response regulator transcription factor RcsB [K07687]
  ACE2AL_17475: response regulator [K07687]
  ACE2AL_12915: LuxR C-terminal-related transcriptional regulator [K07689]
  dpiB (ACE2AL_12980): (GenBank) sensor histidine kinase DpiB [K07700; EC 2.7.13.3]
  dpiA (ACE2AL_12975): (GenBank) two-component response regulator DpiA [K07702]
  glnL (ACE2AL_01250): (GenBank) nitrogen regulation protein NR(II) [K07708; EC 2.7.13.3]
  ACE2AL_07600: sensor histidine kinase [K07711; EC 2.7.13.3]
  glnG (ACE2AL_01245): (GenBank) nitrogen regulation protein NR(I) [K07712]
  glrR (ACE2AL_07610): (GenBank) two-component system response regulator GlrR [K07715]
  torR (ACE2AL_05930): (GenBank) two-component system response regulator TorR [K07772]
  arcA (ACE2AL_03090): (GenBank) two-component system response regulator ArcA [K07773]
  tctD (ACE2AL_08225): (GenBank) transcriptional regulator TctD [K07774]
  uhpC (ACE2AL_07005): MFS transporter, OPA family, sugar phosphate sensor protein UhpC [K07783]
  uhpC (ACE2AL_07580): MFS transporter, OPA family, sugar phosphate sensor protein UhpC [K07783]
  uhpT (ACE2AL_00835): MFS transporter, OPA family, hexose phosphate transport protein UhpT [K07784]
  ACE2AL_03150: efflux RND transporter permease subunit [K07787]
  mdtC (ACE2AL_09355): multidrug efflux pump [K07789]
  arnB (ACE2AL_12225): UDP-4-amino-4-deoxy-L-arabinose-oxoglutarate aminotransferase [K07806; EC 2.6.1.87]
  fdnG (ACE2AL_13735): formate dehydrogenase-N, alpha subunit [K08348; EC 1.17.5.3]
  fdxH (ACE2AL_13730): formate dehydrogenase-N, beta subunit [K08349]
  fdnI (ACE2AL_13725): formate dehydrogenase-N, gamma subunit [K08350]
  ttrA (ACE2AL_13635): tetrathionate reductase subunit A [K08357]
  ttrB (ACE2AL_13645): tetrathionate reductase subunit B [K08358]
  ttrC (ACE2AL_13640): tetrathionate reductase subunit C [K08359]
  ACE2AL_15330: amino acid ABC transporter substrate-binding protein [K10001]
  gltK (ACE2AL_15340): glutamate/aspartate transport system permease protein [K10002]
  ACE2AL_15335: amino acid ABC transporter permease [K10003]
  crp (ACE2AL_01570): cAMP-activated global transcriptional regulator CRP [K10914]
  tolC (ACE2AL_16025): outer membrane protein [K12340]
  ttrS (ACE2AL_13650): (GenBank) tetrathionate respiration histidine kinase TtrS [K13040; EC 2.7.13.3]
  ttrR (ACE2AL_13655): (GenBank) tetrathionate respiration response regulator TtrR [K13041]
  ACE2AL_07585: MASE1 domain-containing protein [K20263; EC 2.7.13.3]
  ACE2AL_07590: response regulator [K20264]
  ACE2AL_04990: carbon starvation CstA family protein [K23676]
  ACE2AL_19985: protein tyrosine phosphatase [K25307; EC 3.1.3.48]
  ACE2AL_18615: LytS/YhcK type 5TM receptor domain-containing protein [K27882; EC 2.7.13.3]
  btsR (ACE2AL_18620): (GenBank) two-component system response regulator BtsR [K27883]
